Riboflavin biosynthesis in Capnocytophaga canis

Class: Cofactor biosynthesis. Proteins placed by automatic annotation (unreviewed entries).

Sub-pathway: 2-hydroxy-3-oxobutyl phosphate from D-ribulose 5-phosphate
Step 1 of 1: 3,4-dihydroxy-2-butanone-4-phosphate synthase (EC 4.1.99.12). Genes: ribBA (CCAND38_430045, A0A0B7HW56)
  D-ribulose 5-phosphate = (2S)-2-hydroxy-3-oxobutyl phosphate + formate + H(+) [RHEA:18457]

Sub-pathway: 5-amino-6-(D-ribitylamino)uracil from GTP
Step 2 of 4: diaminohydroxyphosphoribosylaminopyrimidine deaminase (EC 3.5.4.26); 5-amino-6-(5-phosphoribosylamino)uracil reductase (EC 1.1.1.193). Genes: CCAND38_10087 (A0A0B7HZC5)
  2,5-diamino-6-hydroxy-4-(5-phosphoribosylamino)-pyrimidine + H2O + H(+) = 5-amino-6-(5-phospho-D-ribosylamino)uracil + NH4(+) [RHEA:21868]
  5-amino-6-(5-phospho-D-ribitylamino)uracil + NADP(+) = 5-amino-6-(5-phospho-D-ribosylamino)uracil + NADPH + H(+) [RHEA:17845]

Sub-pathway: riboflavin from 2-hydroxy-3-oxobutyl phosphate and 5-amino-6-(D-ribitylamino)uracil
Step 1 of 2: 6,7-dimethyl-8-ribityllumazine synthase (EC 2.5.1.78). Genes: ribH (CCAND38_330038, A0A0B7HSF2)
  (2S)-2-hydroxy-3-oxobutyl phosphate + 5-amino-6-(D-ribitylamino)uracil = 6,7-dimethyl-8-(1-D-ribityl)lumazine + phosphate + 2 H2O + H(+) [RHEA:26152]
